Organism: Plenodomus tracheiphilus IPT5. Proteins placed by automatic annotation (unreviewed entries).

Member: 3-hydroxyisobutyrate dehydrogenase (EC 1.1.1.31). Genes: T440DRAFT_495400 (A0A6A7BJI3)
  3-hydroxy-2-methylpropanoate + NAD(+) = 2-methyl-3-oxopropanoate + NADH + H(+) [RHEA:17681]

Pathway: L-valine degradation (amino-acid degradation) in Plenodomus tracheiphilus IPT5.
